Gut microbiome atlas model msp_0887: Porphyrin and chlorophyll metabolism
Organism: unclassified Lachnospiraceae (metagenomic species pangenome msp_0887)
33 reactions.
The model file names no subsystems; reactions are grouped by the subsystem or pathway that their identifiers have in BiGG, VMH, KEGG or MetaCyc, so a group may be only a fragment of its pathway.

1. 5-Aminolevulinate hydro-lyase(adding 5-aminolevulinate and (rxn00029), EC 4.2.1.24
   2 5-Aminolevulinate → 2 H2O + H+ + Porphobilinogen  (cytosol)

2. Porphobilinogen ammonia-lyase (polymerizing) (rxn00060), EC 2.5.1.61, 4.3.1.8
   H2O + 4 Porphobilinogen → 4 NH3 + Hydroxymethylbilane  (cytosol)

3. Hydroxymethylbilane hydro-lyase(cyclizing) (rxn02264), EC 4.2.1.75
   Hydroxymethylbilane ⇌ H2O + UroporphyrinogenIII  (cytosol)

4. S-Adenosyl-L-methionine:uroporphyrin-III C-methyltransferase (rxn02287), EC 2.1.1.107
   2 S-Adenosyl-L-methionine + UroporphyrinogenIII ⇌ 2 S-Adenosyl-homocysteine + 2 H+ + Precorrin 2  (cytosol)

5. S-Adenosyl-L-methionine:precorrin-4 C20-methyltransferase (rxn02775), EC 2.1.1.130
   S-Adenosyl-L-methionine + H+ + Precorrin 2 ⇌ S-Adenosyl-homocysteine + Precorrin 3A  (cytosol)

6. S-Adenosyl-L-methionine:1-precorrin-6Y C5,15-methyltransferase (rxn03491), EC 2.1.1.132
   2 S-Adenosyl-L-methionine + Precorrin 6B ⇌ CO2 + 2 S-Adenosyl-homocysteine + 2 H+ + Precorrin 8  (cytosol)

7. S-Adenosyl-L-methionine:precorrin-3B C17-methyltransferase (rxn03513), EC 2.1.1.131
   S-Adenosyl-L-methionine + Precorrin 3B ⇌ S-Adenosyl-homocysteine + 2 H+ + Precorrin 4  (cytosol)

8. S-adenosyl-L-methionine:precorrin-4 C11 methyltransferase (rxn03514), EC 2.1.1.133
   S-Adenosyl-L-methionine + Precorrin 4 ⇌ S-Adenosyl-homocysteine + H+ + Precorrin 5  (cytosol)

9. precorrin-3B C17-methyltransferase (rxn04047), EC 2.1.1.131
   S-Adenosyl-L-methionine + Cobalt-precorrin 3 ⇌ S-Adenosyl-homocysteine + H+ + Cobalt-precorrin 4  (cytosol)

10. cobalt-precorrin-4 methyltransferase (rxn04048), EC 2.1.1.133
   S-Adenosyl-L-methionine + Cobalt-precorrin 4 ⇌ S-Adenosyl-homocysteine + Cobalt-precorrin 5  (cytosol)

11. rxn07587, EC 2.1.1.195
   S-Adenosyl-homocysteine + H+ + Cobalt-precorrin 6 → S-Adenosyl-L-methionine + Cobalt-precorrin 5B  (cytosol)

12. coproporphyrinogen-III:S-adenosyl-L-methionine (rxn04704), EC 1.3.99.22
   2 S-Adenosyl-L-methionine + CoproporphyrinogenIII ⇌ 2 CO2 + 2 L-Methionine + ProtoporphyrinogenIX + 2 5'-Deoxyadenosine  (cytosol)

13. S-adenosyl-L-methionine:cobalt-factor-II C20-methyltransferase (rxn14270), EC 2.1.1.151
   S-Adenosyl-L-methionine + Cobalt-precorrin 2 ⇌ S-Adenosyl-homocysteine + Cobalt-factor III  (cytosol)

14. rxn07586, EC 3.7.1.12
   H+ + Acetaldehyde + Cobalt-precorrin 5B → H2O + Cobalt-precorrin 5  (cytosol)

15. Precorrin 8X 11,12-methylmutase (rxn03512), EC 5.4.1.2
   H+ + Precorrin 8 ⇌ Hydrogenobyrinate  (cytosol)

16. rxn06887, EC 6.3.5.9
   2 H2O + 2 ATP + 2 L-Glutamine + Hydrogenobyrinate ⇌ 2 ADP + 2 Phosphate + 2 L-Glutamate + 2 H+ + Hydrogenobyrinate diamide  (cytosol)

17. L-Glutamate:tRNA(Glu) ligase (AMP-forming) (rxn06937), EC 6.1.1.17, 6.1.1.24
   ATP + L-Glutamate + H+ + tRNA-Glu → PPi + AMP + L-Glutamyl-tRNA-Glu  (cytosol)

18. L-glutamate-semialdehyde: NADP+ (rxn06591), EC 1.2.1.70
   NADPH + H+ + L-Glutamyl-tRNA-Glu ⇌ NADP + L-Glutamate1-semialdehyde + tRNA-Glu  (cytosol)

19. (S)-4-Amino-5-oxopentanoate 4,5-aminomutase (rxn01629), EC 5.4.3.8
   5-Aminolevulinate ⇌ L-Glutamate1-semialdehyde  (cytosol)

20. rxn06979, EC 6.3.1.-
   2 H2O + 2 ATP + 2 L-Glutamine + Cobyrinate ⇌ 2 ADP + 2 Phosphate + 2 L-Glutamate + 2 H+ + Cob(II)yrinate diamide  (cytosol)

21. Uroporphyrinogen-III carboxy-lyase (rxn02288), EC 4.1.1.37
   4 H+ + UroporphyrinogenIII ⇌ 4 CO2 + CoproporphyrinogenIII  (cytosol)

22. S-Adenosyl-L-methionine:uroporphyrin-III C-methyltransferase (rxn02056), EC 4.99.1.4
   2 H+ + Siroheme → Sirohydrochlorin + Fe2+  (cytosol)

23. S-Adenosyl-L-methionine:uroporphyrin-III C-methyltransferase (rxn02774), EC 1.3.1.76, 2.1.1.107
   NADH + H+ + Sirohydrochlorin → NAD + Precorrin 2  (cytosol)

24. Protoporphyrin ferro-lyase (rxn00224), EC 4.99.1.1
   Protoporphyrin + Fe2+ → Heme + 2 H+  (cytosol)

25. Uroporphyrinogen I carboxy-lyase (rxn03384), EC 4.1.1.37
   4 H+ + UroporphyrinogenI ⇌ 4 CO2 + CoproporphyrinogenI  (cytosol)

26. precorrin-6Y:NADP+ oxidoreductase (rxn03492), EC 1.3.1.54
   NADP + Precorrin 6B ⇌ NADPH + H+ + Precorrin 6A  (cytosol)

27. sirohydrochlorin cobalt-lyase (rxn04045), EC 4.99.1.3
   Cobalt-precorrin 2 → 2 H+ + Co2+ + Sirohydrochlorin  (cytosol)

28. precorrin-6A reductase (rxn04050), EC 1.3.1.54
   NADPH + H+ + Cobalt-precorrin 6 ⇌ NADP + Cobalt-precorrin 6B  (cytosol)

29. precorrin-8X methylmutase (rxn04052), EC 5.4.1.2
   Cobalt-precorrin 8 ⇌ Cobyrinate  (cytosol)

30. L-threonine-O-3-phosphate carboxy-lyase (rxn04385), EC 4.1.1.81
   H+ + L-Threonine phosphate → CO2 + (R)-1-Aminopropan-2-yl phosphate  (cytosol)

31. cob(I)alamin adenosyltransferase (rxn08194), EC 2.5.1.17
   ATP + Cbl ⇌ Calomide + Triphosphate  (cytosol)

32. ATP:cob(I)yrinic acid-a,c-diamide Cobeta-adenosyltransferase (rxn03535), EC 2.5.1.17
   Triphosphate + Adenosyl cobyrinate diamide → ATP + Cob(I)yrinate diamide  (cytosol)

33. ATP:cobinamide Cobeta-adenosyltransferase (rxn05029), EC 2.5.1.17
   Triphosphate + Adenosyl cobinamide → ATP + Cobinamide  (cytosol)